UDP-N-acetyl-alpha-D-glucosamine biosynthesis in Paenibacillus riograndensis

Class: Nucleotide-sugar biosynthesis. Proteins placed by automatic annotation (unreviewed entries).

Sub-pathway: UDP-N-acetyl-alpha-D-glucosamine from N-acetyl-alpha-D-glucosamine 1-phosphate
Step 1 of 1: UDP-N-acetylglucosamine diphosphorylase (EC 2.7.7.23); glucosamine-1-phosphate N-acetyltransferase (EC 2.3.1.157). Genes: glmU (AMQ84_03180, A0A132UB07)
  N-acetyl-alpha-D-glucosamine 1-phosphate + UTP + H(+) = UDP-N-acetyl-alpha-D-glucosamine + diphosphate [RHEA:13509]
  alpha-D-glucosamine 1-phosphate + acetyl-CoA = N-acetyl-alpha-D-glucosamine 1-phosphate + CoA + H(+) [RHEA:13725]
